# Carotenoid biosynthesis - Natrinema thermotolerans
KEGG pathway hjt00906
Organism: Natrinema thermotolerans (Prokaryotes > Archaea > Methanobacteriota > Natrinema)
Derived from the reference map by orthology, which does not show that the pathway is active here.
Class: Metabolism > Metabolism of terpenoids and polyketides

## Bacterioruberin biosynthesis, archaea, lycopene => bacterioruberin (module M01041, complete in this genome)
1) Lycopene => Dihydroisopentenyldehydrorhodopin. Dimethylallyl diphosphate + Lycopene + H2O <=> Dihydroisopentenyldehydrorhodopin + Diphosphate (R12285, EC 2.5.1.150). Catalysed by lycopene elongase/hydratase (dihydrobisanhydrobacterioruberin-forming): DVR14_14700.
2) Dihydroisopentenyldehydrorhodopin => Isopentenyldehydrorhodopin. Dihydroisopentenyldehydrorhodopin + Acceptor <=> Isopentenyldehydrorhodopin + Reduced acceptor (R12708, EC 1.3.99.37). Catalysed by 1-hydroxy-2-isopentenylcarotenoid 3,4-desaturase: crtI (DVR14_14705).
3) Isopentenyldehydrorhodopin => Dihydrobisanhydrobacterioruberin. Dimethylallyl diphosphate + Isopentenyldehydrorhodopin + H2O <=> Dihydrobisanhydrobacterioruberin + Diphosphate (R12286, EC 2.5.1.150). Catalysed by lycopene elongase/hydratase (dihydrobisanhydrobacterioruberin-forming): DVR14_14700.
4) Dihydrobisanhydrobacterioruberin => Bisanhydrobacterioruberin. Dihydrobisanhydrobacterioruberin + Acceptor <=> Bisanhydrobacterioruberin + Reduced acceptor (R12709, EC 1.3.99.37). Catalysed by 1-hydroxy-2-isopentenylcarotenoid 3,4-desaturase: crtI.
5) Bisanhydrobacterioruberin => Monoanhydrobacterioruberin. Monoanhydrobacterioruberin <=> Bisanhydrobacterioruberin + H2O (R12712, EC 4.2.1.161). Catalysed by bisanhydrobacterioruberin hydratase: DVR14_14695.
6) Monoanhydrobacterioruberin => Bacterioruberin. Bacterioruberin <=> Monoanhydrobacterioruberin + H2O (R12711, EC 4.2.1.161). Catalysed by bisanhydrobacterioruberin hydratase: DVR14_14695.

## Zeaxanthin biosynthesis, lycopene => beta-carotene => zeaxanthin (module M01045, partly present)
1) Lycopene <=> gamma-Carotene (R05341, EC 5.5.1.19). Catalysed by lycopene beta-cyclase: DVR14_11030.
2) gamma-Carotene <=> beta-Carotene (R03824, EC 5.5.1.19). Catalysed by lycopene beta-cyclase: DVR14_11030.
3) beta-Carotene => beta-Cryptoxanthin. Reaction R07558. No gene is listed for this step.
4) beta-Cryptoxanthin => Zeaxanthin. Reaction R07559. No gene is listed for this step.

## Further reactions
* Geranylgeranyl diphosphate => Prephytoene diphosphate. 2 Geranylgeranyl diphosphate <=> Diphosphate + Prephytoene diphosphate (R02065, EC 2.5.1.32). Catalysed by 15-cis-phytoene synthase: DVR14_14690.
* Prephytoene diphosphate => 15-cis-Phytoene. Prephytoene diphosphate <=> Diphosphate + 15-cis-Phytoene (R04218, EC 2.5.1.32). Catalysed by 15-cis-phytoene synthase: DVR14_14690.
* Prephytoene diphosphate => 15-cis-Phytoene. Prephytoene diphosphate <=> all-trans-Phytoene + Diphosphate (R07270, EC 2.5.1.32). Catalysed by 15-cis-phytoene synthase: DVR14_14690.

## Modules complete in this genome
* Bacterioruberin biosynthesis, archaea, lycopene => bacterioruberin (M01041)
